A KEGG organism pathway
Organism: Anabaena sp. WA102 (Prokaryotes > Bacteria > Cyanobacteriota > Anabaena)
The steps and any description are KEGG's general ones. This genome's genes are matched to them by orthology.

[Interactions and regulation (reference wiring, genes placed by orthology)]
  Sulfate/Thiosulfate is linked to the complex of AA650_08840 [cysA] + AA650_07395 [cysW] + AA650_07390 [cysU] (relation type not given).
  Orthophosphate is linked to the complex of AA650_11810 [pstB]/AA650_01870 [pstB]/AA650_04620 [pstB] + AA650_11815 [pstA]/AA650_04615 [pstA] + AA650_11820 [pstC]/AA650_04610 [pstC] + AA650_11825 [pstS] group (AA650_11825 [pstS], AA650_10575 [pstS], AA650_22360 [pstS], AA650_04605 [pstS]) (relation type not given).
  HCO3- is linked to the complex of AA650_17875 [cmpD] + AA650_17870 [cmpC] + AA650_17865 [cmpB] + AA650_17860 [cmpA] (relation type not given).
  Nitrate/Nitrite/Cyanate is linked to the complex of AA650_11725 [nrtD] + AA650_11730 [nrtC]/AA650_13465 [nrtC] + AA650_11735 [nrtB]/AA650_13455 [nrtB] + AA650_11740 [nrtA]/AA650_13460 [nrtA] (relation type not given).
  Orthophosphoric monoester is linked to the complex of AA650_05090 [phnC] + AA650_05080 [phnE] + AA650_05095 [phnD] (relation type not given).
  Lipopolysaccharide is linked to the complex of AA650_17770 [wzt] + AA650_17775 [wzm]/AA650_17785 [wzm] (relation type not given).
  Alkanesulfonate is linked to the complex of ssuB + ssuC + AA650_18935 [ssuA]/AA650_18950 [ssuA]/AA650_19055 [ssuA] (relation type not given).
  Spermidine/Putrescine is linked to the complex of AA650_01400 [potA] + AA650_01410 [potB] + AA650_16035 [potC] + AA650_01405 [potD] (relation type not given).
  Molybdate is linked to the complex of AA650_20980 [modC] + AA650_20975 [modA] (relation type not given).
  L-Amino acid is linked to the complex of AA650_12015 [aapP] + AA650_12020 [aapM] + AA650_12025 [aapQ] + AA650_12030 [aapJ] (relation type not given).
  L-Arginine/L-Lysine/L-Histidine is linked to AA650_23625 [bgtB] (relation type not given).
  Lipopolysaccharide is linked to the complex of AA650_11620 [lptB] + AA650_11615 [lptG] (relation type not given).
  Maltose/Maltodextrin is linked to AA650_17625 [msmX] (relation type not given).
  Betaine/Choline/L-Proline is linked to the complex of AA650_10865 [opuA] + AA650_10870 [opuC] (relation type not given).
  Galactose oligosaccharide/Cyclomaltodextrin/Maltodextrin is linked to AA650_17625 [msmX] (relation type not given).
  Melibiose/Raffinose/Isomaltotriose is linked to AA650_17625 [msmX] (relation type not given).
  Mannitol/D-Sorbitol is linked to AA650_17625 [msmX] (relation type not given).
  Glycine/L-Alanine/L-Glutamine is linked to the complex of AA650_10155 [natE] + AA650_24145 [natA] + AA650_21535 [natD] + AA650_24135 [natC] (relation type not given).
  Urea is linked to the complex of AA650_00725 [urtE] + AA650_00720 [urtD] + AA650_00715 [urtC] + AA650_00710 [urtB] + AA650_00705 [urtA] (relation type not given).
  Sucrose/Maltose/alpha,alpha-Trehalose is linked to AA650_17625 [msmX] (relation type not given).
  Cellobiose is linked to AA650_17625 [msmX] (relation type not given).
  Chitobiose is linked to the complex of AA650_05525 [chiG] + AA650_14845 [chiF] + AA650_13015 [chiE] (relation type not given).
  alpha-1,5-L-Arabinobiose/alpha-1,5-L-Arabinotriose/alpha-1,5-L-Arabinotetraose is linked to AA650_17625 [msmX] (relation type not given).
  Chitobiose is linked to AA650_17625 [msmX] (relation type not given).
  Phospholipid is linked to the complex of AA650_06355 [mlaF] + AA650_03700 [mlaE]/AA650_22100 [mlaE] + AA650_06350 [mlaD] (relation type not given).
  D-Glucose/D-Mannose is linked to AA650_17625 [msmX] (relation type not given).
  Zinc cation is linked to the complex of AA650_24270 [znuC] + AA650_24275 [znuB] + AA650_24265 [znuA] (relation type not given).
  Cobalt ion is linked to the complex of AA650_01170 [cbiQ] + AA650_01165 [cbiM] + AA650_01175 [cbiO] (relation type not given).
  Nickel is linked to the complex of AA650_01170 [cbiQ] + AA650_01165 [cbiM] + AA650_01175 [cbiO] (relation type not given).
  Biotin is linked to AA650_11835 [bioY] (relation type not given).
  Biotin is linked to the complex of AA650_05985 [ecfT] + AA650_22910 [ecfA1] + AA650_11835 [bioY] + AA650_10430 [ecfA2] (relation type not given).

[Genes]
  AA650_07380: sulfate-binding protein [K23163]
  AA650_07385: sulfate-binding protein [K23163]
  AA650_07390: sulfate transporter [K02046]
  AA650_07395: sulfate transport system permease CysW [K02047]
  AA650_08840: sulfate ABC transporter ATP-binding protein [K02045; EC 7.3.2.3]
  AA650_11740: bicarbonate-binding protein [K15576]
  AA650_13460: twin-arginine translocation pathway signal protein [K15576]
  AA650_11735: bicarbonate ABC transporter permease [K15577]
  AA650_13455: nitrate ABC transporter permease [K15577]
  AA650_11730: bacitracin ABC transporter ATP-binding protein [K15578; EC 7.3.2.4]
  AA650_13465: bacitracin ABC transporter ATP-binding protein [K15578; EC 7.3.2.4]
  AA650_11725: bacitracin ABC transporter ATP-binding protein [K15579]
  AA650_17860: bicarbonate-binding protein [K11950]
  AA650_17865: bicarbonate transporter permease [K11951]
  AA650_17870: bacitracin ABC transporter ATP-binding protein [K11952; EC 7.3.2.-]
  AA650_17875: bacitracin ABC transporter ATP-binding protein [K11953; EC 7.3.2.-]
  AA650_18935: sulfonate ABC transporter substrate-binding protein [K15553]
  AA650_18950: ABC transporter substrate-binding protein [K15553]
  AA650_19055: ABC transporter substrate-binding protein [K15553]
  ssuC (AA650_19060): alkanesulfonate transporter permease subunit [K15554]
  ssuB (AA650_19040): aliphatic sulfonates transport ATP-binding subunit [K15555; EC 7.6.2.14]
  AA650_20975: molybdate ABC transporter substrate-binding protein [K02020]
  AA650_20980: maltoporin [K02017; EC 7.3.2.5]
  AA650_01405: polyamine ABC transporter substrate-binding protein [K11069]
  AA650_16035: ABC transporter permease [K11070]
  AA650_01410: polyamine ABC transporter permease [K11071]
  AA650_01400: spermidine/putrescine ABC transporter ATP-binding protein [K11072; EC 7.6.2.11]
  AA650_10870: glycine/betaine ABC transporter substrate-binding protein [K05845]
  AA650_10865: ABC transporter ATP-binding protein [K05847; EC 7.6.2.9]
  AA650_17625: sugar ABC transporter ATP-binding protein [K10112; EC 7.5.2.-]
  AA650_13015: ABC transporter substrate-binding protein [K17244]
  AA650_14845: lactose ABC transporter permease [K17245]
  AA650_05525: sugar ABC transporter permease [K17246]
  AA650_06350: mammalian cell entry protein [K02067]
  AA650_03700: ABC transporter permease [K02066]
  AA650_22100: transporter [K02066]
  AA650_06355: peptidase S16 [K02065]
  AA650_11825: phosphate ABC transporter substrate-binding protein [K02040]
  AA650_10575: porin [K02040]
  AA650_22360: hypothetical protein [K02040]
  AA650_04605: phosphate ABC transporter substrate-binding protein [K02040]
  AA650_11820: phosphate ABC transporter permease [K02037]
  AA650_04610: phosphate ABC transporter permease [K02037]
  AA650_11815: phosphate ABC transporter permease [K02038]
  AA650_04615: phosphate ABC transporter permease [K02038]
  AA650_11810: phosphate ABC transporter ATP-binding protein [K02036; EC 7.3.2.1]
  AA650_01870: phosphate ABC transporter ATP-binding protein [K02036; EC 7.3.2.1]
  AA650_04620: phosphate ABC transporter ATP-binding protein [K02036; EC 7.3.2.1]
  AA650_05095: phosphonate ABC transporter substrate-binding protein [K02044]
  AA650_05080: phosphonate ABC transporter permease [K02042]
  AA650_05090: phosphonate ABC transporter ATP-binding protein [K02041; EC 7.3.2.2]
  AA650_12030: amino acid ABC transporter substrate-binding protein [K09969]
  AA650_12025: amino acid ABC transporter permease [K09970]
  AA650_12020: amino acid ABC transporter permease [K09971]
  AA650_12015: amino acid ABC transporter ATP-binding protein [K09972; EC 7.4.2.1]
  AA650_23625: ABC transporter substrate-binding protein [K17062]
  AA650_24135: branched-chain amino acid ABC transporter [K11955]
  AA650_21535: branched-chain amino acid ABC transporter permease [K11956]
  AA650_24145: branched-chain amino acid ABC transporter ATPase [K11957]
  AA650_10155: branched-chain amino acid ABC transporter ATP-binding protein [K11958]
  AA650_00705: ABC transporter substrate-binding protein [K11959]
  AA650_00710: branched-chain amino acid ABC transporter [K11960]
  AA650_00715: urea ABC transporter permease [K11961]
  AA650_00720: urea ABC transporter ATP-binding protein [K11962]
  AA650_00725: urea ABC transporter ATP-binding protein [K11963]
  AA650_24265: ABC transporter substrate-binding protein [K09815]
  AA650_24275: ABC transporter permease [K09816]
  AA650_24270: ABC transporter ATP-binding protein [K09817; EC 7.2.2.20]
  AA650_01165: cobalt transporter [K02007]
  AA650_01170: cobalt transporter [K02008]
  AA650_01175: cobalt ABC transporter [K02006]
  AA650_11835: biotin biosynthesis protein BioY [K03523]
  AA650_05985: hypothetical protein [K16785]
  AA650_22910: LuxR family transcriptional regulator [K16786; EC 7.-.-.-]
  AA650_10430: lytic murein transglycosylase [K16787; EC 7.-.-.-]
  AA650_17775: ABC transporter permease [K09690]
  AA650_17785: ABC transporter permease [K09690]
  AA650_17770: sugar ABC transporter ATPase [K09691; EC 7.5.2.14]
  AA650_11615: permease [K11720]
  AA650_11620: ABC transporter [K06861; EC 7.5.2.5]
  AA650_04390: hypothetical protein [K11085; EC 7.5.2.6]
  AA650_23875: ABC transporter ATP-binding protein [K11085; EC 7.5.2.6]
  AA650_05670: membrane protein [K18889]
  AA650_00375: long-chain fatty acid--CoA ligase [K18890]
  AA650_23015: peptidase C39 [K11004]
  AA650_18080: peptidase C39 [K11004]
  AA650_20450: peptidase C39 [K11004]
  AA650_13700: ABC transporter ATP-binding protein [K06160]

The pathway described above: ABC transporters - Anabaena sp. WA102
KEGG pathway awa02010
Class: Environmental Information Processing > Membrane transport
